One subsystem of phaeogem Fistulifera solaris, a genome-scale metabolic model of Fistulifera solaris: 5 reactions.

reaction | equation | compartment | EC | gene rule | PMID
S-adenosyl-L-methionine:methylarsonite As-methyltransferase | 2 dimethylarsinous acid + dioxygen => 2 cacodylate + 2 H+ | cytosol | - | - | -
RXN-21019 | arsenous acid + 3 glutathione => arsenic triglutathione + 3 H2O | cytosol | - | - | -
RXN-22323 | methylarsonous acid + 2 glutathione => monomethylarsino-diglutathione + 2 H2O | cytosol | - | - | -
RXN-22324 | dimethylarsinous acid + glutathione => dimethylarsino-glutathione + H2O | cytosol | - | - | -
RXN-22337 | 2 methylarsonous acid + dioxygen => 2 methylarsonate + 2 H+ | cytosol | - | - | -

Subsystem: arsenic detoxification (mammals)